Pentose phosphate pathway - Hordeum vulgare subsp. vulgare (domesticated barley)
KEGG pathway hvg00030
Organism: Hordeum vulgare subsp. vulgare (domesticated barley) (Eukaryotes > Plants > Monocots > Grass family)
Projected from a reference pathway through KEGG orthologs, so not all of it need apply to this organism.
Class: Metabolism > Carbohydrate metabolism

The pentose phosphate pathway is a process of glucose turnover that produces NADPH as reducing equivalents and pentoses as essential parts of nucleotides. There are two different phases in the pathway. One is irreversible oxidative phase in which glucose-6P is converted to ribulose-5P by oxidative decarboxylation, and NADPH is generated. The other is reversible non-oxidative phase in which phosphorylated sugars are interconverted to generate xylulose-5P, ribulose-5P, and ribose-5P. Phosphoribosyl pyrophosphate (PRPP) formed from ribose-5P is an activated compound used in the biosynthesis of histidine and purine/pyrimidine nucleotides. This pathway map also shows the Entner-Doudoroff pathway where 6-P-gluconate is dehydrated and then cleaved into pyruvate and glyceraldehyde-3P.

Reactions:
Sedoheptulose 7-phosphate + D-Glyceraldehyde 3-phosphate <=> D-Erythrose 4-phosphate + D-Fructose 6-phosphate (R08575, EC 2.2.1.2). Catalysed by transaldolase: 123445302.
D-Fructose 6-phosphate <=> alpha-D-Glucose 6-phosphate. alpha-D-Glucose 6-phosphate <=> D-Fructose 6-phosphate (R13199, EC 5.3.1.9). Catalysed by glucose-6-phosphate isomerase: 123398933, 123448641.
alpha-D-Glucose 6-phosphate <=> beta-D-Glucose 6-phosphate (R02739, EC 5.3.1.9). Catalysed by glucose-6-phosphate isomerase: 123398933, 123448641.
D-Fructose 6-phosphate => D-Fructose 1,6-bisphosphate. ATP + D-Fructose 6-phosphate <=> ADP + D-Fructose 1,6-bisphosphate (R00756, EC 2.7.1.11). Catalysed by 6-phosphofructokinase 1: 123398234, 123400133, 123406988, 123407276, 123430404, 123442903, 123446765.
D-Fructose 1,6-bisphosphate <=> D-Glyceraldehyde 3-phosphate. D-Fructose 1,6-bisphosphate <=> Glycerone phosphate + D-Glyceraldehyde 3-phosphate (R01068, EC 4.1.2.13). Catalysed by fructose-bisphosphate aldolase, class I: 123397733, 123411524, 123442410, 123445015, 123445016, 123447974.
D-Ribose 5-phosphate <=> 5-Phospho-alpha-D-ribose 1-diphosphate. ATP + D-Ribose 5-phosphate <=> AMP + 5-Phospho-alpha-D-ribose 1-diphosphate (R01049, EC 2.7.6.1). Catalysed by ribose-phosphate pyrophosphokinase: 123405005, 123408793, 123450077.
D-Glyceraldehyde 3-phosphate => 3-Phospho-D-glycerate. D-Glyceraldehyde 3-phosphate + NADP+ + H2O <=> 3-Phospho-D-glycerate + NADPH + H+ (R01058, EC 1.2.1.9). Catalysed by glyceraldehyde-3-phosphate dehydrogenase (NADP+): 123425532.
D-Fructose 6-phosphate <=> D-Fructose 1,6-bisphosphate. Diphosphate + D-Fructose 6-phosphate <=> Orthophosphate + D-Fructose 1,6-bisphosphate (R00764, EC 2.7.1.90). Catalysed by diphosphate-dependent phosphofructokinase: 123397688, 123401179, 123407288, 123408374.
D-Fructose 1,6-bisphosphate => D-Fructose 6-phosphate. D-Fructose 1,6-bisphosphate + H2O <=> D-Fructose 6-phosphate + Orthophosphate (R00762, EC 3.1.3.11). Catalysed by fructose-1,6-bisphosphatase I: 123407675, 123444807, 123446343, 123449056.
alpha-D-Glucose 6-phosphate <=> beta-D-Fructose 6-phosphate (R02740, EC 5.3.1.9). Catalysed by glucose-6-phosphate isomerase: 123398933, 123448641.
D-Gluconic acid => 6-Phospho-D-gluconate. ATP + D-Gluconic acid <=> ADP + 6-Phospho-D-gluconate (R01737, EC 2.7.1.12). Catalysed by gluconokinase: 123408933.
D-Ribose <=> D-Ribose 5-phosphate. ATP + D-Ribose <=> ADP + D-Ribose 5-phosphate (R01051, EC 2.7.1.15). Catalysed by ribokinase: 123444041.
alpha-D-Ribose 1-phosphate <=> D-Ribose 5-phosphate (R01057, EC 5.4.2.2). Catalysed by phosphoglucomutase: 123447463.
Deoxyribose <=> 2-Deoxy-D-ribose 5-phosphate. 2-Deoxy-D-ribose 5-phosphate + ADP <=> Deoxyribose + ATP (R02750, EC 2.7.1.15). Catalysed by ribokinase: 123444041.

Modules complete in this genome:
PRPP biosynthesis, ribose-5P => PRPP (M00005)
Pentose phosphate pathway, non-oxidative phase, fructose-6P => ribose-5P (M00007)
